Coenzyme A biosynthesis in Intestinimonas butyriciproducens

Class: Cofactor biosynthesis. Proteins placed by automatic annotation (unreviewed entries).

Sub-pathway: CoA from (R)-pantothenate
Step 1 of 5: pantothenate kinase (EC 2.7.1.33). Genes: coaX (IB211_01307, A0A0S2W2V8), coaX (IB211_01642, A0A0S2W3Y4), coaX (IB211_02027c, A0A0S2W582)
  (R)-pantothenate + ATP = (R)-4'-phosphopantothenate + ADP + H(+) [RHEA:16373]
Step 3 of 5: phosphopantothenoylcysteine decarboxylase (EC 4.1.1.36); phosphopantothenate--cysteine ligase (CTP) (EC 6.3.2.5). Genes: coaBC (IB211_01305c, A0A0S2W392)
  N-[(R)-4-phosphopantothenoyl]-L-cysteine + H(+) = (R)-4'-phosphopantetheine + CO2 [RHEA:16793]
  (R)-4'-phosphopantothenate + L-cysteine + CTP = N-[(R)-4-phosphopantothenoyl]-L-cysteine + CMP + diphosphate + H(+) [RHEA:19397]
Step 4 of 5: pantetheine-phosphate adenylyltransferase (EC 2.7.7.3). Genes: coaD (IB211_01022, A0A0S2W2N1)
  (R)-4'-phosphopantetheine + ATP + H(+) = 3'-dephospho-CoA + diphosphate [RHEA:19801]
Step 5 of 5: dephospho-CoA kinase (EC 2.7.1.24). Genes: coaE (IB211_01777c, A0A0S2W466)
  3'-dephospho-CoA + ATP = ADP + CoA + H(+) [RHEA:18245]
